tRNA charging pathway

Organism: Oryza sativa japonica Nipponbare
Source: RiceCyc 3.0 (computationally predicted pathway/genome database)

Reactions in order:
1. tRNAgly + glycine + ATP => glycyl-tRNAgly + diphosphate + AMP (EC 6.1.1.14; GLYCINE--TRNA-LIGASE-RXN)
   enzyme: proline-tRNA ligase, encoded by LOC_Os08g42560.1 (LOC_OS08G42560.1), LOC_Os04g32650.1 (LOC_OS04G32650.1)
   enzyme: UDP-glycosyltransferase, encoded by LOC_Os07g32020.1 (LOC_OS07G32020.1)
   enzyme: glycine-tRNA ligase, encoded by LOC_Os06g01400.1 (LOC_OS06G01400.1), LOC_Os08g19850.1 (LOC_OS08G19850.1)
   enzyme: expressed protein, encoded by LOC_Os01g72970.1 (LOC_OS01G72970.1)
   enzyme: catalytic, encoded by LOC_Os10g10080.1 (LOC_OS10G10080.1)
2. tRNAhis + L-histidine + ATP => L-histidyl-tRNAhis + diphosphate + AMP (EC 6.1.1.21; HISTIDINE--TRNA-LIGASE-RXN)
   enzyme: histidine-tRNA ligase, encoded by LOC_Os05g05840.1 (LOC_OS05G05840.1), LOC_Os02g51830.1 (LOC_OS02G51830.1), LOC_Os04g41510.1 (LOC_OS04G41510.1)
3. tRNAlys + L-lysine + ATP => L-lysyl-tRNAlys + diphosphate + AMP (EC 6.1.1.6; LYSINE--TRNA-LIGASE-RXN)
   enzyme: lysine-tRNA ligase, encoded by LOC_Os03g38980.1 (LOC_OS03G38980.1), LOC_Os02g41470.1 (LOC_OS02G41470.1), LOC_Os02g46130.1 (LOC_OS02G46130.1), LOC_Os01g06020.1 (LOC_OS01G06020.1)
   enzyme: phenylalanine-tRNA ligase, encoded by LOC_Os02g04700.1 (LOC_OS02G04700.1)
4. tRNAmet + L-methionine + ATP => L-methionyl-tRNAmet + diphosphate + AMP (EC 6.1.1.10; METHIONINE--TRNA-LIGASE-RXN)
   enzyme: valine-tRNA ligase, encoded by LOC_Os06g31210.1 (LOC_OS06G31210.1), LOC_Os03g11120.1 (LOC_OS03G11120.1), LOC_Os10g26050.1 (LOC_OS10G26050.1)
   enzyme: methionine-tRNA ligase, encoded by LOC_Os10g36210.1 (LOC_OS10G36210.1), LOC_Os07g06940.1 (LOC_OS07G06940.1), LOC_Os06g43760.1 (LOC_OS06G43760.1), LOC_Os04g23820.1 (LOC_OS04G23820.1), LOC_Os03g48850.1 (LOC_OS03G48850.1), LOC_Os03g21740.1 (LOC_OS03G21740.1), LOC_Os03g02100.1 (LOC_OS03G02100.1), LOC_Os02g09120.1 (LOC_OS02G09120.1), LOC_Os02g09100.1 (LOC_OS02G09100.1), LOC_Os01g03020.1 (LOC_OS01G03020.1)
5. tRNAphe + L-phenylalanine + ATP => L-phenylalanyl-tRNAphe + diphosphate + AMP (EC 6.1.1.20; PHENYLALANINE--TRNA-LIGASE-RXN)
   enzyme: phenylalanine-tRNA ligase, encoded by LOC_Os05g48510.1 (LOC_OS05G48510.1), LOC_Os10g26050.1 (LOC_OS10G26050.1), LOC_Os07g41080.1 (LOC_OS07G41080.1), LOC_Os06g31210.1 (LOC_OS06G31210.1), LOC_Os01g49940.1 (LOC_OS01G49940.1), LOC_Os12g34860.1 (LOC_OS12G34860.1)
   enzyme: unnamed (annotated "TRNA-CHARGING-PWY"), encoded by LOC_Os10g26130.1 (LOC_OS10G26130.1)
6. L-proline + tRNApro + ATP => L-prolyl-tRNApro + diphosphate + AMP (EC 6.1.1.15; PROLINE--TRNA-LIGASE-RXN)
   enzyme: proline-tRNA ligase, encoded by LOC_Os08g42560.1 (LOC_OS08G42560.1), LOC_Os04g32650.1 (LOC_OS04G32650.1), LOC_Os07g07060.1 (LOC_OS07G07060.1)
   enzyme: threonine-tRNA ligase, encoded by LOC_Os12g25710.1 (LOC_OS12G25710.1)
7. tRNAser + L-serine + ATP => L-seryl-tRNAser + diphosphate + AMP (EC 6.1.1.11; SERINE--TRNA-LIGASE-RXN)
   enzyme: serine-tRNA ligase, encoded by LOC_Os01g37837.1 (LOC_OS01G37837.1), LOC_Os03g10190.1 (LOC_OS03G10190.1), LOC_Os02g54290.1 (LOC_OS02G54290.1), LOC_Os02g54170.1 (LOC_OS02G54170.1), LOC_Os02g38480.1 (LOC_OS02G38480.1), LOC_Os11g39670.1 (LOC_OS11G39670.1)
8. tRNAthr + L-threonine + ATP => L-threonyl-tRNAthr + diphosphate + AMP (EC 6.1.1.3; THREONINE--TRNA-LIGASE-RXN)
   enzyme: proline-tRNA ligase, encoded by LOC_Os08g19850.1 (LOC_OS08G19850.1)
   enzyme: unnamed (annotated "TRNA-CHARGING-PWY"), encoded by LOC_Os02g33500.1 (LOC_OS02G33500.1)
9. ATP + tRNAtrp + L-tryptophan => AMP + diphosphate + L-tryptophanyl-tRNAtrp (EC 6.1.1.2; TRYPTOPHAN--TRNA-LIGASE-RXN)
   enzyme: tyrosine-tRNA ligase, encoded by LOC_Os08g05490.1 (LOC_OS08G05490.1), LOC_Os08g23110.1 (LOC_OS08G23110.1)
   enzyme: tryptophan-tRNA ligase, encoded by LOC_Os07g17770.1 (LOC_OS07G17770.1), LOC_Os08g09260.1 (LOC_OS08G09260.1), LOC_Os07g47860.1 (LOC_OS07G47860.1), LOC_Os04g58400.1 (LOC_OS04G58400.1), LOC_Os12g35570.1 (LOC_OS12G35570.1)
   enzyme: unnamed (annotated "TRNA-CHARGING-PWY"), encoded by LOC_Os01g54020.1 (LOC_OS01G54020.1)
10. L-tyrosine + tRNAtyr + ATP => L-tyrosyl-tRNAtyr + diphosphate + AMP (EC 6.1.1.1; TYROSINE--TRNA-LIGASE-RXN)
   enzyme: tyrosine-tRNA ligase, encoded by LOC_Os01g31610.1 (LOC_OS01G31610.1), LOC_Os08g05490.1 (LOC_OS08G05490.1), LOC_Os08g09260.1 (LOC_OS08G09260.1), LOC_Os07g47860.1 (LOC_OS07G47860.1)
11. tRNAasp + L-aspartate + ATP => L-aspartyl-tRNAasp + diphosphate + AMP (EC 6.1.1.12; ASPARTATE--TRNA-LIGASE-RXN)
   enzyme: asparagine-tRNA ligase, encoded by LOC_Os01g27520.1 (LOC_OS01G27520.1), LOC_Os07g30200.1 (LOC_OS07G30200.1), LOC_Os12g22600.1 (LOC_OS12G22600.1)
   enzyme: lysine-tRNA ligase, encoded by LOC_Os03g38980.1 (LOC_OS03G38980.1), LOC_Os02g41470.1 (LOC_OS02G41470.1)
   enzyme: phenylalanine-tRNA ligase, encoded by LOC_Os02g04700.1 (LOC_OS02G04700.1), LOC_Os02g46130.1 (LOC_OS02G46130.1), LOC_Os01g06020.1 (LOC_OS01G06020.1)
12. tRNAasn + L-asparagine + ATP => L-asparaginyl-tRNAasn + diphosphate + AMP (EC 6.1.1.22; ASPARAGINE--TRNA-LIGASE-RXN)
   enzyme: asparagine-tRNA ligase, encoded by LOC_Os01g27520.1 (LOC_OS01G27520.1), LOC_Os07g30200.1 (LOC_OS07G30200.1), LOC_Os02g46130.1 (LOC_OS02G46130.1), LOC_Os02g41470.1 (LOC_OS02G41470.1), LOC_Os02g04700.1 (LOC_OS02G04700.1), LOC_Os01g06020.1 (LOC_OS01G06020.1)
13. tRNAala + L-alanine + ATP => L-alanyl-tRNAala + diphosphate + AMP (EC 6.1.1.7; ALANINE--TRNA-LIGASE-RXN)
   enzyme: alanyl-tRNA synthetase family protein, expressed, encoded by LOC_Os07g15440.1 (LOC_OS07G15440.1)
   enzyme: alanine-tRNA ligase, encoded by LOC_Os06g13660.1 (LOC_OS06G13660.1), LOC_Os10g10244.1 (LOC_OS10G10244.1)
   enzyme: alanyl-tRNA synthetase, putative, expressed, encoded by LOC_Os01g03030.1 (LOC_OS01G03030.1)
14. tRNAval + L-valine + ATP => L-valyl-tRNAval + diphosphate + AMP (EC 6.1.1.9; VALINE--TRNA-LIGASE-RXN)
   enzyme: valine-tRNA ligase, encoded by LOC_Os10g36210.1 (LOC_OS10G36210.1), LOC_Os06g43760.1 (LOC_OS06G43760.1), LOC_Os03g02100.1 (LOC_OS03G02100.1), LOC_Os03g21740.1 (LOC_OS03G21740.1), LOC_Os03g48850.1 (LOC_OS03G48850.1), LOC_Os07g06940.1 (LOC_OS07G06940.1), LOC_Os02g53770.1 (LOC_OS02G53770.1)
15. L-leucine + tRNAleu + ATP => L-leucyl-tRNAleu + diphosphate + AMP (EC 6.1.1.4; LEUCINE--TRNA-LIGASE-RXN)
   enzyme: valine-tRNA ligase, encoded by LOC_Os09g21110.1 (LOC_OS09G21110.1), LOC_Os09g32650.1 (LOC_OS09G32650.1), LOC_Os01g03020.1 (LOC_OS01G03020.1)
   enzyme: leucine-tRNA ligase, encoded by LOC_Os10g36210.1 (LOC_OS10G36210.1), LOC_Os07g06940.1 (LOC_OS07G06940.1), LOC_Os06g43760.1 (LOC_OS06G43760.1), LOC_Os05g15150.1 (LOC_OS05G15150.1), LOC_Os03g48850.1 (LOC_OS03G48850.1), LOC_Os03g21740.1 (LOC_OS03G21740.1), LOC_Os03g11120.1 (LOC_OS03G11120.1), LOC_Os03g02100.1 (LOC_OS03G02100.1), LOC_Os02g53770.1 (LOC_OS02G53770.1), LOC_Os02g09120.1 (LOC_OS02G09120.1), LOC_Os02g09100.1 (LOC_OS02G09100.1)
16. tRNAile + L-isoleucine + ATP => L-isoleucyl-tRNAile + diphosphate + AMP (EC 6.1.1.5; ISOLEUCINE--TRNA-LIGASE-RXN)
   enzyme: valine-tRNA ligase, encoded by LOC_Os10g36210.1 (LOC_OS10G36210.1), LOC_Os06g43760.1 (LOC_OS06G43760.1), LOC_Os02g09100.1 (LOC_OS02G09100.1), LOC_Os02g09120.1 (LOC_OS02G09120.1)
   enzyme: isoleucine-tRNA ligase, encoded by LOC_Os10g26050.1 (LOC_OS10G26050.1), LOC_Os09g32650.1 (LOC_OS09G32650.1), LOC_Os09g21110.1 (LOC_OS09G21110.1), LOC_Os07g06940.1 (LOC_OS07G06940.1), LOC_Os06g31210.1 (LOC_OS06G31210.1), LOC_Os05g15150.1 (LOC_OS05G15150.1), LOC_Os03g48850.1 (LOC_OS03G48850.1), LOC_Os03g21740.1 (LOC_OS03G21740.1), LOC_Os03g11120.1 (LOC_OS03G11120.1), LOC_Os03g02100.1 (LOC_OS03G02100.1), LOC_Os01g03020.1 (LOC_OS01G03020.1)
   enzyme: methionine-tRNA ligase, encoded by LOC_Os02g53770.1 (LOC_OS02G53770.1)
17. tRNAGlu + L-glutamate + ATP => L-glutamyl-tRNAGlu + diphosphate + AMP (EC 6.1.1.17; GLURS-RXN)
   enzyme: glutamine-tRNA ligase, encoded by LOC_Os05g08990.1 (LOC_OS05G08990.1), LOC_Os01g09000.1 (LOC_OS01G09000.1)
   enzyme: glutamate-tRNA ligase, encoded by LOC_Os02g02860.1 (LOC_OS02G02860.1), LOC_Os01g16520.1 (LOC_OS01G16520.1), LOC_Os10g22380.1 (LOC_OS10G22380.1)
18. tRNAgln + L-glutamine + ATP => L-glutaminyl-tRNAgln + diphosphate + AMP (EC 6.1.1.18; GLUTAMINE--TRNA-LIGASE-RXN)
   enzyme: glutamine-tRNA ligase, encoded by LOC_Os05g08990.1 (LOC_OS05G08990.1), LOC_Os01g09000.1 (LOC_OS01G09000.1)
19. tRNAcys + L-cysteine + ATP => L-cysteinyl-tRNAcys + diphosphate + AMP (EC 6.1.1.16; CYSTEINE--TRNA-LIGASE-RXN)
   enzyme: methionine-tRNA ligase, encoded by LOC_Os10g32570.1 (LOC_OS10G32570.1), LOC_Os03g04960.1 (LOC_OS03G04960.1)
   enzyme: cysteinyl-tRNA synthetase, putative, expressed, encoded by LOC_Os09g38420.1 (LOC_OS09G38420.1)
20. tRNAarg + L-arginine + ATP => L-arginyl-tRNAarg + diphosphate + AMP (EC 6.1.1.19; ARGININE--TRNA-LIGASE-RXN)
   enzyme: glycine-tRNA ligase, encoded by LOC_Os06g01400.1 (LOC_OS06G01400.1)
   enzyme: arginine-tRNA ligase, encoded by LOC_Os05g07030.1 (LOC_OS05G07030.1), LOC_Os01g06510.1 (LOC_OS01G06510.1)

Genes (72): LOC_Os08g42560.1, LOC_Os07g32020.1, LOC_Os06g01400.1, LOC_Os04g32650.1, LOC_Os01g72970.1, LOC_Os08g19850.1, LOC_Os10g10080.1, LOC_Os05g05840.1, LOC_Os02g51830.1, LOC_Os04g41510.1, LOC_Os03g38980.1, LOC_Os02g04700.1, LOC_Os02g41470.1, LOC_Os02g46130.1, LOC_Os01g06020.1, LOC_Os06g31210.1, LOC_Os03g11120.1, LOC_Os10g36210.1, LOC_Os07g06940.1, LOC_Os06g43760.1, LOC_Os04g23820.1, LOC_Os03g48850.1, LOC_Os03g21740.1, LOC_Os03g02100.1, LOC_Os02g09120.1, LOC_Os02g09100.1, LOC_Os01g03020.1, LOC_Os10g26050.1, LOC_Os05g48510.1, LOC_Os07g41080.1, LOC_Os01g49940.1, LOC_Os12g34860.1, LOC_Os10g26130.1, LOC_Os07g07060.1, LOC_Os12g25710.1, LOC_Os01g37837.1, LOC_Os03g10190.1, LOC_Os02g54290.1, LOC_Os02g54170.1, LOC_Os02g38480.1, LOC_Os11g39670.1, LOC_Os02g33500.1, LOC_Os08g05490.1, LOC_Os08g23110.1, LOC_Os07g17770.1, LOC_Os01g54020.1, LOC_Os08g09260.1, LOC_Os07g47860.1, LOC_Os04g58400.1, LOC_Os12g35570.1, LOC_Os01g31610.1, LOC_Os01g27520.1, LOC_Os07g30200.1, LOC_Os12g22600.1, LOC_Os07g15440.1, LOC_Os06g13660.1, LOC_Os01g03030.1, LOC_Os10g10244.1, LOC_Os02g53770.1, LOC_Os09g21110.1, LOC_Os09g32650.1, LOC_Os05g15150.1, LOC_Os05g08990.1, LOC_Os02g02860.1, LOC_Os01g09000.1, LOC_Os01g16520.1, LOC_Os10g22380.1, LOC_Os10g32570.1, LOC_Os09g38420.1, LOC_Os03g04960.1, LOC_Os05g07030.1, LOC_Os01g06510.1

Identifier: TRNA-CHARGING-PWY
Pathway class: Aminoacyl-tRNAs
Expected taxonomic range: Eukaryota; Bacteria; Archaea
Evidence: computational
